Phenylalanine, tyrosine and tryptophan biosynthesis in unclassified Clostridiales 5 (metagenomic species pangenome msp_0303)
Subsystem of Gut microbiome atlas model msp_0303, a genome-scale metabolic model of unclassified Clostridiales 5 (metagenomic species pangenome msp_0303). It holds 12 reactions.
The model file names no subsystems; reactions are grouped by the subsystem or pathway that their identifiers have in BiGG, VMH, KEGG or MetaCyc, so a group may be only a fragment of its pathway.

1. L-Serine hydro-lyase (adding indoleglycerol-phosphate) (rxn00474), EC 4.2.1.20
   L-Serine + indol => H2O + L-Tryptophan  (cytosol)

2. N-(5-Phospho-D-ribosyl)anthranilate:pyrophosphate (rxn00791), EC 2.4.2.18
   Anthranilate + PRPP => PPi + N-5-phosphoribosyl-anthranilate  (cytosol)

3. Phosphoenolpyruvate:D-erythrose-4-phosphate (rxn01332), EC 2.5.1.54, 4.1.2.15
   H2O + Phosphoenolpyruvate + D-Erythrose4-phosphate => Phosphate + H+ + DAHP  (cytosol)

4. 2-Dehydro-3-deoxy-D-arabino-heptonate 7-phosphate phosphate-lyase (rxn02212), EC 4.2.3.4, 4.6.1.3
   DAHP => Phosphate + H+ + 5-Dehydroquinate  (cytosol)

5. 3-Dehydroquinate hydro-lyase (rxn02213), EC 4.2.1.10
   5-Dehydroquinate => H2O + 3-Dehydroshikimate  (cytosol)

6. Shikimate:NADP+ 5-oxidoreductase (rxn01740), EC 1.1.1.25, 1.1.1.282
   NADP + Shikimate <=> NADPH + H+ + 3-Dehydroshikimate  (cytosol)

7. (1S,2R)-1-C-(indol-3-yl)glycerol 3-phosphate (rxn01682), EC 4.1.2.8, 4.2.1.20
   Glyceraldehyde3-phosphate + indol => Indoleglycerol phosphate  (cytosol)

8. ATP:shikimate 3-phosphotransferase (rxn01739), EC 2.7.1.71
   ATP + Shikimate => ADP + 3-phosphoshikimate  (cytosol)

9. Phosphoenolpyruvate:3-phosphoshikimate (rxn02476), EC 2.5.1.19
   Phosphoenolpyruvate + 3-phosphoshikimate <=> Phosphate + H+ + 5-O--1-Carboxyvinyl-3-phosphoshikimate  (cytosol)

10. 5-O-(1-Carboxyvinyl)-3-phosphoshikimate phosphate-lyase (rxn01255), EC 4.2.3.5
   5-O--1-Carboxyvinyl-3-phosphoshikimate => Phosphate + H+ + Chorismate  (cytosol)

11. Chorismate pyruvatemutase (rxn01256), EC 5.4.99.5
   Chorismate => Prephenate  (cytosol)

12. 1-(2-Carboxyphenylamino)-1-deoxy-D-ribulose-5-phosphate (rxn02507), EC 4.1.1.48
   H+ + 1-(2-carboxyphenylamino)-1-deoxyribulose 5-phosphate => H2O + CO2 + Indoleglycerol phosphate  (cytosol)